L-isoleucine biosynthesis in Enterococcus cecorum DSM 20682 = ATCC 43198

Class: Amino-acid biosynthesis. Proteins placed by automatic annotation (unreviewed entries).

Sub-pathway: 2-oxobutanoate from L-threonine
Step 1 of 1: threonine ammonia-lyase (EC 4.3.1.19). Genes: ilvA (OMO_00833, S1RH08)
  L-threonine = 2-oxobutanoate + NH4(+) [RHEA:22108]

Sub-pathway: L-isoleucine from 2-oxobutanoate
Step 1 of 4: acetolactate synthase (EC 2.2.1.6). Genes: OMO_00835 (S1QW41), OMO_00836 (S1RKX0)
  2 pyruvate + H(+) = (2S)-2-acetolactate + CO2 [RHEA:25249]
Step 2 of 4: ketol-acid reductoisomerase (NADP(+)) (EC 1.1.1.86); ketol-acid reductoisomerase [NAD(P)(+)] (EC 1.1.1.383). Genes: ilvC (OMO_00834, S1R2U3)
  (2R)-2,3-dihydroxy-3-methylbutanoate + NADP(+) = (2S)-2-acetolactate + NADPH + H(+) [RHEA:22068]
  (2R,3R)-2,3-dihydroxy-3-methylpentanoate + NADP(+) = (S)-2-ethyl-2-hydroxy-3-oxobutanoate + NADPH + H(+) [RHEA:13493]
Step 3 of 4: dihydroxy-acid dehydratase (EC 4.2.1.9). Genes: ilvD (OMO_00837, S1QTP1)
  (2R,3R)-2,3-dihydroxy-3-methylpentanoate = (S)-3-methyl-2-oxopentanoate + H2O [RHEA:27694]
  (2R)-2,3-dihydroxy-3-methylbutanoate = 3-methyl-2-oxobutanoate + H2O [RHEA:24809]
Step 4 of 4: branched-chain-amino-acid transaminase (EC 2.6.1.42). Genes: OMO_02379 (S1RM21)
  L-leucine + 2-oxoglutarate = 4-methyl-2-oxopentanoate + L-glutamate [RHEA:18321]
  L-valine + 2-oxoglutarate = 3-methyl-2-oxobutanoate + L-glutamate [RHEA:24813]
  L-isoleucine + 2-oxoglutarate = (S)-3-methyl-2-oxopentanoate + L-glutamate [RHEA:24801]
